Tom1
Organism: Rattus norvegicus (translated from human by orthology)
Identifier: F7EYC4

Regulation collected from pathway and interaction resources:
Signalling regulators without a cited paper, each activates Tom1: A0A8I5ZY95, Cebpb, Cebpd [Wang]
A0A0G2JSI8 regulates transcription of Tom1 [HTRIdb; PMID 20610535]
Creb1 (Cyclic AMP-responsive element-binding protein 1) induces transcription of Tom1 [TFactS; PMID 14973073]
Transcription factors without a cited paper, each regulates transcription of Tom1: Ets1 [PAZAR, RegNetwork, TRED, DoRothEA confidence A]
Binding partners, no direction known: Eea1 [HPRD, SPIKE; PMID 14613930, 17145710]; Hgs [DOMINO, SPIKE; PMID 15611048]; Myo6 [HINT, Lit-BM-17; PMID 23023224, 31371777, 35271311]; Tollip [DIP, HINT, HPRD, HuRI, IntAct, Lit-BM-17, SPIKE; PMID 26320582, 14563850, 15047686, 33961781, 35271311, 25416956, 31515488, 16412388, 16713569]; Uba52l1 [DIP, HINT; PMID 26320582, 16199040]; Ubc [BioGRID, DIP, HINT, Lit-BM-17, SPIKE; PMID 31350523, 26320582, 15047686, 16199040, 23314748, 28190767, 17550899]; Zfyve16 [HINT, HPRD, IntAct, Lit-BM-17; PMID 14613930, 33961781]